EMBL GEMs Bradyrhizobium oligotrophicum S58: genome-scale metabolic model of Bradyrhizobium oligotrophicum S58
Built automatically with CarveMe from the RefSeq genome (Machado et al. 2018, PMID 30192979).

The model has 1992 reactions, 1386 metabolites and 1173 genes. Metabolites by compartment: cytosol 955, periplasm 235, extracellular space 196.
The model file names no subsystems; reactions are grouped by the subsystem or pathway that their identifiers have in BiGG, VMH, KEGG or MetaCyc, so a group may be only a fragment of its pathway.

Subsystems (reactions, genes):
- Exchange and demand reactions: 197, 0
- Transport, Inner Membrane: 168, 150
- Cofactor and Prosthetic Group Biosynthesis: 151, 138
- Glycerophospholipid metabolism: 145, 22
- Cell Envelope Biosynthesis: 129, 67
- Alternate Carbon Metabolism: 123, 123
- Transport, Outer Membrane Porin: 100, 6
- Nucleotide Salvage Pathway: 93, 81
- Transport: 87, 105
- Membrane Lipid Metabolism: 53, 35
- Inorganic Ion Transport and Metabolism: 43, 38
- Arginine and proline metabolism: 41, 46
- Murein Recycling: 31, 26
- Oxidative Phosphorylation: 30, 40
- Lipopolysaccharide Biosynthesis / Recycling: 29, 23
- Transport, extracellular: 28, 15
- Transport, Outer Membrane: 24, 9
- Reactions with no subsystem: 22, 17
- Purine and Pyrimidine Biosynthesis: 20, 21
- Glycolysis / Gluconeogenesis: 20, 29
- Tyrosine, Tryptophan, and Phenylalanine Metabolism: 20, 29
- Lysine metabolism: 16, 12
- Valine, leucine, and isoleucine metabolism: 16, 20
- Methionine Metabolism: 16, 18
- Histidine metabolism: 16, 19
- Carbohydrates and related molecules: 14, 10
- PHAs Metabolism: 14, 2
- Threonine and Lysine Metabolism: 13, 19
- Aromatic Compounds Degradation, B Ketoadipate pathway: 12, 9
- Murein Biosynthesis: 12, 9
- Amino acids and related molecules: 12, 10
- Pyruvate metabolism: 11, 14
- Cysteine Metabolism: 11, 22
- Nitrogen metabolism: 11, 15
- Folate Metabolism: 11, 8
- Pentose phosphate pathway: 11, 12
- Glycine and Serine Metabolism: 10, 12
- Aromatic Compound degradation: 9, 7
- Citric Acid Cycle: 9, 13
- 4 hydroxyphenylacetate catabolism: 8, 7
- Phosphate and sulfur: 8, 2
- Anaplerotic Reactions: 8, 9
- Tyrosine metabolism: 6, 6
- Amino Acid Metabolism: 6, 4
- Alanine and Aspartate Metabolism: 6, 14
- Methylglyoxal Metabolism: 6, 11
- Central Metabolism: 6, 11
- Lipids: 5, 4
- Putative Transporters: 5, 3
- Fatty acid activation: 5, 6
- Glutamate metabolism: 5, 7
- Vitamins and Cofactor Biosynthesis: 4, 4
- Nucleotides: 4, 3
- Sulfur metabolism: 4, 4
- Valine, leucine and isoleucine degradation: 4, 4
- Membrane Metabolism: 4, 2
- Fructose and mannose metabolism: 4, 4
- Energy Metabolism: 4, 6
- Glyoxylate and dicarboxylate metabolism: 4, 7
- NAD Metabolism: 4, 3
- Aromatic Acid Breakdown: 3, 3
- Fatty Acid Degradation: 3, 7
- Butanoate metabolism: 3, 2
- Nucleotides and nucleic acids: 3, 4
- Lysine biosynthesis: 3, 2
- Nucleotide Metabolism: 3, 3
- Glycerolipid metabolism: 3, 4
- Other Amino Acid Metabolism: 3, 4
- Purine metabolism: 3, 0
- Membrane bioenergetics: 3, 2
- Glyoxylate Metabolism: 3, 5
- Glycine, serine, alanine, and threonine metabolism: 3, 3
- Fatty Acid Metabolism: 3, 1
- Pentose and glucuronate interconversions: 3, 2
- TCA cycle: 2, 2
- Redox Metabolism: 2, 3
- Respiratory chain: 2, 1
- Glycine, serine and threonine metabolism: 2, 2
- Pyrimidine catabolism: 2, 2
- Riboflavin metabolism: 2, 3
- Galactose metabolism: 2, 0
- Calvin cycle/Pentose phosphate pathway: 2, 1
- Glutathione metabolism: 2, 2
- Starch and sucrose metabolism: 2, 1
- Biomass and maintenance functions: 2, 2
- Gluconeogenesis: 2, 3
- Respiration: 2, 2
- Ubiquinone and other terpenoid-quinone biosynthesis: 1, 0
- Benzoate degradation: 1, 2
- Urea cycle and metabolism of amino groups: 1, 1
- Carbohydrate Metabolism: 1, 0
- Propanoate metabolism: 1, 4
- Coenzymes and prosthetic groups: 1, 1
- IMP Biosynthesis: 1, 2
- Stickland Reaction: 1, 1
- Ubiquinone Biosynthesis: 1, 1
- Urea cycle/amino group metabolism: 1, 1
- ROS Detoxification: 1, 1
- Methane metabolism: 1, 3
- Photosynthesis: 1, 0
- Glycolysis: 1, 2
- One carbon pool by folate: 1, 0
- Terpenoid backbone biosynthesis: 1, 1
- Polyprenyl Metabolism: 1, 1
- 1 2 Propanediol Catabolism: 1, 1
- Inositol Metabolism: 1, 1
- Nicotinate and nicotinamide metabolism: 1, 1
- Other: 1, 0
- Vitamin B6 metabolism: 1, 1
- Pyridoxine Metabolism: 1, 1
- Carbon fixation: 1, 2
- Secondary transporters: 1, 0
- Alanine, aspartate and glutamate metabolism: 1, 1
- Oxidoreduction of electron transfer metabolites: 1, 1
- SUCC transport: 1, 1
- SUC transport: 1, 0
- Cofactor and Prosthetic Group Metabolism: 1, 3
- ATP-driven transport: 1, 10
- Tryptophan metabolism: 1, 5
- Aminosugar metabolism: 1, 1
- UREA CYCLE: 1, 7
- Transport, ABC system: 1, 5
- Pyrimidine metabolism: 1, 0

Biomass reaction Biomass reaction: 0.000215957 10-Formyltetrahydrofolate + 0.497466 L-Alanine + 0.000215957 S-Adenosyl-L-methionine + 0.286451 L-Arginine + 0.233442 L-Asparagine + 0.233442 L-Aspartate + 52.4155 ATP + 0.00504062 Calcium + 0.00504062 Chloride + 0.000557809 Coenzyme A + 9.68419e-05 Co2+ + 0.129292 CTP + 0.000686609 Cu2+ + 0.0886878 L-Cysteine + 0.0253397 DATP + 0.0261638 DCTP + 0.0261638 DGTP + 0.0253397 DTTP + 0.000215957 Flavin adenine dinucleotide oxidized + 0.00650293 Fe2+ + 0.00756142 Fe3+ + 0.254849 L-Glutamine + 0.254849 L-Glutamate + 0.59329 Glycine + 0.208303 GTP + 47.0666 H2O + 0.0917461 L-Histidine + 0.281354 L-Isoleucine + 0.189029 Potassium + 0.436303 L-Leucine + 0.332324 L-Lysine + 0.148832 L-Methionine + 0.00840103 Magnesium + 0.000215957 5,10-Methylenetetrahydrofolate + 0.000669178 Mn2+ + 9.68419e-05 Menaquinol 8 + 0.00177318 Nicotinamide adenine dinucleotide + 0.000432883 Nicotinamide adenine dinucleotide phosphate + 0.179414 L-Phenylalanine + 0.214074 L-Proline + 0.000215957 Pyridoxal 5'-phosphate + 0.000215957 Riboflavin + 0.208977 L-Serine + 0.004201 Sulfate + 0.000215957 5,6,7,8-Tetrahydrofolate + 0.000215957 Thiamine diphosphate + 0.245675 L-Threonine + 0.0550478 L-Tryptophan + 0.133541 L-Tyrosine + 0.0968419 Undecaprenyl-diphospho-N-acetylmuramoyl-(N-acetylglucosamine)-L-ala-D-glu-meso-2,6-diaminopimeloyl-D-ala-D-ala + 0.139553 UTP + 0.409798 L-Valine + 0.000330231 Zinc => 52.2462 ADP + 52.2462 H+ + 52.242 Phosphate + 0.749462 Diphosphate